Methionine and cysteine metabolism in Lachnospiraceae nov ERR1022303
Subsystem of AGORA2 Lachnospiraceae nov ERR1022303, a genome-scale metabolic model of Lachnospiraceae nov ERR1022303, version 2.01. It holds 13 reactions and 16 genes.
Reactions are grouped by the subsystem they have in other AGORA2 strains.

1. Adenosylhomocysteinase (AHC), EC 3.3.1.1
   S-Adenosyl-L-homocysteine + H2O ⇌ Adenosine + L-homocysteine  (cytoplasm)
   Genes: ERR1022303.contigs.RAST.CDS.2925
   MetaNetX MNXR578

2. O-Acetyl-L-homoserine acetate-lyase (AHSERL3), EC 2.5.1.49
   O-Acetyl-L-homoserine + Reduced thioredoxin + thiosulfate(2-) ⇌ Acetate + H+ + L-homocysteine + Sulfite + Oxidized thioredoxin  (cytoplasm)
   Genes: ERR1022303.contigs.RAST.CDS.485 or ERR1022303.contigs.RAST.CDS.414 or ERR1022303.contigs.RAST.CDS.405
   MetaNetX MNXR93985

3. cysteine synthase (Thiosulfate) (CYSS3r), EC 2.5.1.47
   O-Acetyl-L-serine + Reduced thioredoxin + thiosulfate(2-) ⇌ Acetate + L-cysteine + H+ + Sulfite + Oxidized thioredoxin  (cytoplasm)
   Genes: ERR1022303.contigs.RAST.CDS.406 or ERR1022303.contigs.RAST.CDS.491
   MetaNetX MNXR82091

4. 5-MethyltetrahydrofolateL-homocysteine S-methyltransferase (METSr), EC 2.1.1.13
   5-Methyltetrahydrofolate + L-homocysteine ⇌ H+ + L-methionine + 5,6,7,8-Tetrahydrofolate  (cytoplasm)
   Genes: ERR1022303.contigs.RAST.CDS.2477 or ERR1022303.contigs.RAST.CDS.2478
   MetaNetX MNXR3495

5. Methionine Adenosyltransferase (METAT), EC 2.5.1.6
   ATP + H2O + L-methionine → S-Adenosyl-L-methionine + phosphate + Diphosphate  (cytoplasm)
   Genes: ERR1022303.contigs.RAST.CDS.315 or ERR1022303.contigs.RAST.CDS.924
   Rhea 21083; KEGG R00177; MetaNetX MNXR101407

6. S-adenosylhomocysteine nucleosidase reversible (AHCYSNS_r), EC 3.2.2.9
   S-Adenosyl-L-homocysteine + H2O ⇌ Adenine + S-Ribosyl-L-homocysteine  (cytoplasm)
   Genes: ERR1022303.contigs.RAST.CDS.2551 and ERR1022303.contigs.RAST.CDS.2551
   MetaNetX MNXR579

7. S-ribosylhomocysteine cleavage enzyme (RHCCE), EC 4.4.1.21
   S-Ribosyl-L-homocysteine → 4,5-dihydroxy-2,3-pentanedione + L-homocysteine  (cytoplasm)
   Genes: ERR1022303.contigs.RAST.CDS.616
   MetaNetX MNXR4623

8. O-acetylhomoserine (thiol)-lyase (AHSERL2), EC 2.5.1.49
   O-Acetyl-L-homoserine + Hydrogen sulfide → Acetate + H+ + L-homocysteine  (cytoplasm)
   Genes: ERR1022303.contigs.RAST.CDS.414 or ERR1022303.contigs.RAST.CDS.485 or ERR1022303.contigs.RAST.CDS.405
   MetaNetX MNXR30666

9. homoserine O-succinyltransferase (HSST), EC 2.3.1.46
   L-homoserine + Succinyl-CoA → CoA + O-Succinyl-L-homoserine  (cytoplasm)
   Genes: ERR1022303.contigs.RAST.CDS.360
   MetaNetX MNXR3051

10. O-succinylhomoserine lyase (H2S), irreversible (SHSL2), EC 4.2.99.9
   Hydrogen sulfide + O-Succinyl-L-homoserine → H+ + L-homocysteine + Succinate  (cytoplasm)
   Genes: ERR1022303.contigs.RAST.CDS.414 or ERR1022303.contigs.RAST.CDS.485 or ERR1022303.contigs.RAST.CDS.405
   MetaNetX MNXR32404

11. Serine acetyltransferase (EC 2.3.1.30) (SERATi)
   Acetyl-CoA + L-serine → O-Acetyl-L-serine + CoA  (cytoplasm)
   Genes: ERR1022303.contigs.RAST.CDS.2756
   MetaNetX MNXR4808

12. cysteine synthase (CYSS), EC 2.5.1.47
   O-Acetyl-L-serine + Hydrogen sulfide → Acetate + L-cysteine + H+  (cytoplasm)
   Genes: ERR1022303.contigs.RAST.CDS.406 or ERR1022303.contigs.RAST.CDS.491
   MetaNetX MNXR30965

13. L-Serine Ammonia-Lyase Ec:4.3.1.17 (r0060)
   L-serine → Ammonium + Pyruvate  (cytoplasm)
   Genes: ERR1022303.contigs.RAST.CDS.499 and ERR1022303.contigs.RAST.CDS.498
   MetaNetX MNXR84190

Genes: ERR1022303.contigs.RAST.CDS.2925, ERR1022303.contigs.RAST.CDS.2551, ERR1022303.contigs.RAST.CDS.414, ERR1022303.contigs.RAST.CDS.485, ERR1022303.contigs.RAST.CDS.405, ERR1022303.contigs.RAST.CDS.406, ERR1022303.contigs.RAST.CDS.491, ERR1022303.contigs.RAST.CDS.360, ERR1022303.contigs.RAST.CDS.315, ERR1022303.contigs.RAST.CDS.924, ERR1022303.contigs.RAST.CDS.2477, ERR1022303.contigs.RAST.CDS.2478, ERR1022303.contigs.RAST.CDS.616, ERR1022303.contigs.RAST.CDS.2756, ERR1022303.contigs.RAST.CDS.499, ERR1022303.contigs.RAST.CDS.498